1-deoxy-D-xylulose 5-phosphate biosynthesis in Geomesophilobacter sediminis

Class: Metabolic intermediate biosynthesis. Proteins placed by automatic annotation (unreviewed entries).

Sub-pathway: 1-deoxy-D-xylulose 5-phosphate from D-glyceraldehyde 3-phosphate and pyruvate
Step 1 of 1: 1-deoxy-D-xylulose-5-phosphate synthase (EC 2.2.1.7). Genes: dxs (JFN93_16470, A0A8J7LWV8), dxs (JFN93_23530, A0A8J7SAU7)
  D-glyceraldehyde 3-phosphate + pyruvate + H(+) = 1-deoxy-D-xylulose 5-phosphate + CO2 [RHEA:12605]
